Organism: Oryza sativa Japonica Group
Source: MapMan bin assignment (MapMan store resource 541)

Genes assigned to this bin (4):
- LOC4332368 (LIM domain-containing protein HDR3-like)
- LOC4340317 (protein DA1-related 1)
- LOC4352699 (protein DA1-related 1)
- LOC4333500 (protein DA1-related 1)

MapMan bin: Protein homeostasis > ubiquitin-proteasome system > ubiquitin-fold protein conjugation > ubiquitin conjugation (ubiquitylation) > regulatory protein (DA1) of ubiquitin receptor activity
Identifier: 19.2.2.1.6
Parent bin: Protein homeostasis > ubiquitin-proteasome system > ubiquitin-fold protein conjugation > ubiquitin conjugation (ubiquitylation)
